Organism: Rhodococcus coprophilus. Proteins placed by automatic annotation (unreviewed entries).

Member: enoyl-[acyl-carrier-protein] reductase (NADH) (EC 1.3.1.9). Genes: inhA (NCTC10994_00569, A0A2X4TN24)
  a 2,3-saturated acyl-[ACP] + NAD(+) = a (2E)-enoyl-[ACP] + NADH + H(+) [RHEA:10240]
  a 2,3-saturated acyl-CoA + NAD(+) = a (2E)-enoyl-CoA + NADH + H(+) [RHEA:18177]
Other members. Genes: fabF_1 (NCTC10994_00330, A0A2X4TN17), fabF_3 (NCTC10994_04197, A0A2X4UKV9)

Pathway: mycolic acid biosynthesis (lipid metabolism) in Rhodococcus coprophilus.
